Reactions with no subsystem in Lelliottia amnigena
Subsystem of Lelliottia_amnigena_S31_bc31_testmultiplegenomes (TheMEMOLab/SalmonMicrobialGenomeAtlas_SMGA), a genome-scale metabolic model of Lelliottia amnigena. It holds 27 reactions and 116 genes.

reaction | equation | compartment | EC | gene rule | PMID
arsenate reductase | arsenate + 2 Reduced glutathione => arsenite + Oxidized glutathione + H2O | cytosol | 1.20.4.1 | Lelliottia_amnigena_S31_bc31__testmultiplegenomes.RAST.CDS.4400 | -
ATP synthase (four protons for one ATP) | ADP [cytosol] + 4 H+ [extracellular space] + phosphate [cytosol] <=> ATP [cytosol] + H2O [cytosol] + 3 H+ [cytosol] | several | 3.6.3.14 | (Lelliottia_amnigena_S31_bc31__testmultiplegenomes.RAST.CDS.2197 or Lelliottia_amnigena_S31_bc31__testmultiplegenomes.RAST.CDS.2196) or Lelliottia_amnigena_S31_bc31__testmultiplegenomes.RAST.CDS.2198 or (Lelliottia_amnigena_S31_bc31__testmultiplegenomes.RAST.CDS.2193 and Lelliottia_amnigena_S31_bc31__testmultiplegenomes.RAST.CDS.2190 and Lelliottia_amnigena_S31_bc31__testmultiplegenomes.RAST.CDS.2200 and Lelliottia_amnigena_S31_bc31__testmultiplegenomes.RAST.CDS.2192 and (Lelliottia_amnigena_S31_bc31__testmultiplegenomes.RAST.CDS.2194 or Lelliottia_amnigena_S31_bc31__testmultiplegenomes.RAST.CDS.2195) and Lelliottia_amnigena_S31_bc31__testmultiplegenomes.RAST.CDS.2191) or Lelliottia_amnigena_S31_bc31__testmultiplegenomes.RAST.CDS.2199 | -
enterochelin synthase | 3 (2,3-Dihydroxybenzoyl)adenylate + 3 L-seryl-AMP => 6 AMP + Enterochelin + 9 H+ | cytosol | - | Lelliottia_amnigena_S31_bc31__testmultiplegenomes.RAST.CDS.242 | -
formate dehydrogenase (quinone-8: 2 protons) | Formate [cytosol] + 3 H+ [cytosol] + Ubiquinone-8 [cytosol] => CO2 [cytosol] + 2 H+ [extracellular space] + Ubiquinol-8 [cytosol] | several | 1.2.2.1 | (Lelliottia_amnigena_S31_bc31__testmultiplegenomes.RAST.CDS.1648 or Lelliottia_amnigena_S31_bc31__testmultiplegenomes.RAST.CDS.1650 or Lelliottia_amnigena_S31_bc31__testmultiplegenomes.RAST.CDS.1651 or Lelliottia_amnigena_S31_bc31__testmultiplegenomes.RAST.CDS.1649 or Lelliottia_amnigena_S31_bc31__testmultiplegenomes.RAST.CDS.4003 or Lelliottia_amnigena_S31_bc31__testmultiplegenomes.RAST.CDS.4002) and (Lelliottia_amnigena_S31_bc31__testmultiplegenomes.RAST.CDS.4814 or Lelliottia_amnigena_S31_bc31__testmultiplegenomes.RAST.CDS.4812 or Lelliottia_amnigena_S31_bc31__testmultiplegenomes.RAST.CDS.4816 or Lelliottia_amnigena_S31_bc31__testmultiplegenomes.RAST.CDS.4815 or Lelliottia_amnigena_S31_bc31__testmultiplegenomes.RAST.CDS.4813) and (Lelliottia_amnigena_S31_bc31__testmultiplegenomes.RAST.CDS.2295 or Lelliottia_amnigena_S31_bc31__testmultiplegenomes.RAST.CDS.2298 or Lelliottia_amnigena_S31_bc31__testmultiplegenomes.RAST.CDS.2297 or Lelliottia_amnigena_S31_bc31__testmultiplegenomes.RAST.CDS.4009 or Lelliottia_amnigena_S31_bc31__testmultiplegenomes.RAST.CDS.2294 or Lelliottia_amnigena_S31_bc31__testmultiplegenomes.RAST.CDS.2296 or Lelliottia_amnigena_S31_bc31__testmultiplegenomes.RAST.CDS.4008 or Lelliottia_amnigena_S31_bc31__testmultiplegenomes.RAST.CDS.4010) and Lelliottia_amnigena_S31_bc31__testmultiplegenomes.RAST.CDS.2293 and Lelliottia_amnigena_S31_bc31__testmultiplegenomes.RAST.CDS.2292 and (Lelliottia_amnigena_S31_bc31__testmultiplegenomes.RAST.CDS.4007 or Lelliottia_amnigena_S31_bc31__testmultiplegenomes.RAST.CDS.4006 or Lelliottia_amnigena_S31_bc31__testmultiplegenomes.RAST.CDS.4817) and (Lelliottia_amnigena_S31_bc31__testmultiplegenomes.RAST.CDS.4005 or Lelliottia_amnigena_S31_bc31__testmultiplegenomes.RAST.CDS.4819 or Lelliottia_amnigena_S31_bc31__testmultiplegenomes.RAST.CDS.4004 or Lelliottia_amnigena_S31_bc31__testmultiplegenomes.RAST.CDS.4818) | -
FMNH2-dependent monooxygenase | Reduced FMN + Isethionic acid + O2 => FMN + glycolaldehyde + H2O + H+ + Sulfite | cytosol | 1.14.14.5 | Lelliottia_amnigena_S31_bc31__testmultiplegenomes.RAST.CDS.5751 or Lelliottia_amnigena_S31_bc31__testmultiplegenomes.RAST.CDS.5752 | -
bio1 | 0.00280616 10-Formyltetrahydrofolate + 0.00280616 2-Demethylmenaquinone 8 + 0.00280616 5-Methyltetrahydrofolate + 0.00280616 acyl carrier protein + 0.0250106 Peptidoglycan polymer (n subunits) + 0.00280616 Adenosylcobalamin + 0.427934 L-alanine + 0.00280616 S-Adenosyl-L-methionine + 0.246697 L-arginine + 0.200831 L-asparagine + 0.200831 L-aspartate + 40.1102 ATP + 0.00280616 Biotin + 0.00280616 calcium(2+) + 0.00280616 Chloride + 0.0311453 cardiolipin (tetraoctadecanoyl, n-C18:0) + 0.00280616 CoA + 0.00280616 Co2+ + 0.0250106 core oligosaccharide lipid A + 0.0841036 CTP + 0.00280616 Cu2+ + 0.0761465 L-cysteine + 0.015059 dATP + 0.0169814 dCTP + 0.0169814 dGTP + DNA replication + 0.015059 dTTP + 0.00280616 FAD + 0.00280616 Fe2+ + 0.00280616 Fe3+ + 0.00280616 FMN + 0.219088 L-glutamine + 0.219088 L-glutamate + 0.50987 Glycine + 0.00280616 Reduced glutathione + 0.135407 GTP + 35.5403 H2O + 0.0792636 L-histidine + 0.241799 L-isoleucine + 0.00280616 potassium + 0.375389 L-leucine + 0.285438 L-lysine + 0.127801 L-methionine + 0.00280616 magnesium + 0.00280616 Mn2+ + 0.00280616 Menaquinone 8 + 0.00280616 NAD+ + 0.00280616 NADP+ + 0.0311453 phosphatidylethanolamine (dioctadecanoyl, n-C18:0) + 0.0311453 Phosphatidylglycerol (dioctadecanoyl, n-C18:0) + 0.154519 L-phenylalanine + 0.00280616 Protoheme + 0.184355 L-proline + Protein biosynthesis + 0.00280616 Putrescine + 0.00280616 Pyridoxal 5-phosphate + 0.00280616 Ubiquinone-8 + 0.00280616 Riboflavin + RNA transcription + 0.179456 L-serine + 0.00280616 Siroheme + 0.00280616 sulfate + 0.00280616 Spermidine + 0.00280616 5,6,7,8-Tetrahydrofolate + 0.00280616 Thiamine diphosphate + 0.211073 L-threonine + 0.0472019 L-tryptophan + 0.120677 L-tyrosine + 0.00280616 UDP-N-acetyl-alpha-D-glucosamine(2-) + 0.0250106 Undecaprenyl diphosphate + 0.0908319 UTP + 0.352233 L-valine + 0.00280616 Zinc => 0.0250106 Peptidoglycan polymer (n-1 subunits) + 40 ADP + 0.00280616 apoprotein + Produced biomass + 0.00280616 Cobinamide + 0.00280616 5,6-Dimethylbenzimidazole + 40 H+ + 39.9972 phosphate + 0.484599 Diphosphate | cytosol | - | - | -
FMNH2-dependent monooxygenase (methanesulfonate) | Reduced FMN + methanesulfonate + O2 => formaldehyde + FMN + H2O + H+ + Sulfite | cytosol | 1.14.14.34, 1.14.14.5, 1.14.14. | Lelliottia_amnigena_S31_bc31__testmultiplegenomes.RAST.CDS.5751 or Lelliottia_amnigena_S31_bc31__testmultiplegenomes.RAST.CDS.5752 | -
FMNH2-dependent monooxygenase (ethanesulfonate) | ethanesulfonate + Reduced FMN + O2 => Acetaldehyde + FMN + H2O + H+ + Sulfite | cytosol | - | Lelliottia_amnigena_S31_bc31__testmultiplegenomes.RAST.CDS.5752 or Lelliottia_amnigena_S31_bc31__testmultiplegenomes.RAST.CDS.5751 | -
FMNH2-dependent monooxygenase (butanesulfonate) | butanesulfonate + Reduced FMN + O2 => Butanal + FMN + H2O + H+ + Sulfite | cytosol | 1.14.14.5 | Lelliottia_amnigena_S31_bc31__testmultiplegenomes.RAST.CDS.5752 or Lelliottia_amnigena_S31_bc31__testmultiplegenomes.RAST.CDS.5751 | -
FMNH2-dependent monooxygenase (sulfoacetate) | Reduced FMN + O2 + sulfoacetate => FMN + glyoxylate + H2O + H+ + Sulfite | cytosol | - | Lelliottia_amnigena_S31_bc31__testmultiplegenomes.RAST.CDS.5752 or Lelliottia_amnigena_S31_bc31__testmultiplegenomes.RAST.CDS.5751 | -
flavin reductase | H+ + NADPH + Riboflavin => NADP+ + Reduced riboflavin | cytosol | 1.5.1.30, 1.5.1.41 | Lelliottia_amnigena_S31_bc31__testmultiplegenomes.RAST.CDS.2547 | -
flavin reductase (NAD) | H+ + NADH + Riboflavin => NAD+ + Reduced riboflavin | cytosol | 1.5.1.36, 1.5.1.41 | Lelliottia_amnigena_S31_bc31__testmultiplegenomes.RAST.CDS.2547 | -
frdo | Reduced ferredoxin + NADP+ => Oxidized ferredoxin + H+ + NADPH | cytosol | 1.18.1.2 | Lelliottia_amnigena_S31_bc31__testmultiplegenomes.RAST.CDS.2374 | -
hydrogenase (ubiquinone-8: 2 protons) | Hydrogen [cytosol] + 2 H+ [cytosol] + Ubiquinone-8 [cytosol] => 2 H+ [extracellular space] + Ubiquinol-8 [cytosol] | several | - | (Lelliottia_amnigena_S31_bc31__testmultiplegenomes.RAST.CDS.4675 or Lelliottia_amnigena_S31_bc31__testmultiplegenomes.RAST.CDS.4673 or Lelliottia_amnigena_S31_bc31__testmultiplegenomes.RAST.CDS.31 or Lelliottia_amnigena_S31_bc31__testmultiplegenomes.RAST.CDS.4672 or Lelliottia_amnigena_S31_bc31__testmultiplegenomes.RAST.CDS.4671 or Lelliottia_amnigena_S31_bc31__testmultiplegenomes.RAST.CDS.4674) and Lelliottia_amnigena_S31_bc31__testmultiplegenomes.RAST.CDS.3755 and Lelliottia_amnigena_S31_bc31__testmultiplegenomes.RAST.CDS.3748 and (Lelliottia_amnigena_S31_bc31__testmultiplegenomes.RAST.CDS.3747 or Lelliottia_amnigena_S31_bc31__testmultiplegenomes.RAST.CDS.3746) and (Lelliottia_amnigena_S31_bc31__testmultiplegenomes.RAST.CDS.3752 or Lelliottia_amnigena_S31_bc31__testmultiplegenomes.RAST.CDS.3750 or Lelliottia_amnigena_S31_bc31__testmultiplegenomes.RAST.CDS.3751) and (Lelliottia_amnigena_S31_bc31__testmultiplegenomes.RAST.CDS.3754 or Lelliottia_amnigena_S31_bc31__testmultiplegenomes.RAST.CDS.3753) and Lelliottia_amnigena_S31_bc31__testmultiplegenomes.RAST.CDS.3749 | -
NADH dehydrogenase (ubiquinone-8 ) | H+ + NADH + Ubiquinone-8 => NAD+ + Ubiquinol-8 | cytosol | - | (Lelliottia_amnigena_S31_bc31__testmultiplegenomes.RAST.CDS.4338 or Lelliottia_amnigena_S31_bc31__testmultiplegenomes.RAST.CDS.4339 or Lelliottia_amnigena_S31_bc31__testmultiplegenomes.RAST.CDS.4337 or Lelliottia_amnigena_S31_bc31__testmultiplegenomes.RAST.CDS.4826 or Lelliottia_amnigena_S31_bc31__testmultiplegenomes.RAST.CDS.4827) or (Lelliottia_amnigena_S31_bc31__testmultiplegenomes.RAST.CDS.1686 or Lelliottia_amnigena_S31_bc31__testmultiplegenomes.RAST.CDS.1685) or Lelliottia_amnigena_S31_bc31__testmultiplegenomes.RAST.CDS.4722 | -
NADH dehydrogenase (ubiquinone-8 & 3.5 protons) | 4.5 H+ [cytosol] + NADH [cytosol] + Ubiquinone-8 [cytosol] => 3.5 H+ [extracellular space] + NAD+ [cytosol] + Ubiquinol-8 [cytosol] | several | 1.6.5.3 | Lelliottia_amnigena_S31_bc31__testmultiplegenomes.RAST.CDS.7009 and Lelliottia_amnigena_S31_bc31__testmultiplegenomes.RAST.CDS.7010 and Lelliottia_amnigena_S31_bc31__testmultiplegenomes.RAST.CDS.7014 and Lelliottia_amnigena_S31_bc31__testmultiplegenomes.RAST.CDS.7019 and Lelliottia_amnigena_S31_bc31__testmultiplegenomes.RAST.CDS.7015 and Lelliottia_amnigena_S31_bc31__testmultiplegenomes.RAST.CDS.7018 and Lelliottia_amnigena_S31_bc31__testmultiplegenomes.RAST.CDS.7012 and Lelliottia_amnigena_S31_bc31__testmultiplegenomes.RAST.CDS.7008 and Lelliottia_amnigena_S31_bc31__testmultiplegenomes.RAST.CDS.7011 and Lelliottia_amnigena_S31_bc31__testmultiplegenomes.RAST.CDS.7016 and Lelliottia_amnigena_S31_bc31__testmultiplegenomes.RAST.CDS.7013 and Lelliottia_amnigena_S31_bc31__testmultiplegenomes.RAST.CDS.7009 and Lelliottia_amnigena_S31_bc31__testmultiplegenomes.RAST.CDS.7007 and Lelliottia_amnigena_S31_bc31__testmultiplegenomes.RAST.CDS.7017 | -
Nitrate reductase (Ubiquinol-8) | 2 H+ [cytosol] + Nitrate [cytosol] + Ubiquinol-8 [cytosol] => H2O [cytosol] + 2 H+ [extracellular space] + Nitrite [cytosol] + Ubiquinone-8 [cytosol] | several | - | ((Lelliottia_amnigena_S31_bc31__testmultiplegenomes.RAST.CDS.4787 or Lelliottia_amnigena_S31_bc31__testmultiplegenomes.RAST.CDS.7972 or Lelliottia_amnigena_S31_bc31__testmultiplegenomes.RAST.CDS.7971) and (Lelliottia_amnigena_S31_bc31__testmultiplegenomes.RAST.CDS.4788 or Lelliottia_amnigena_S31_bc31__testmultiplegenomes.RAST.CDS.7969 or Lelliottia_amnigena_S31_bc31__testmultiplegenomes.RAST.CDS.7970) and (Lelliottia_amnigena_S31_bc31__testmultiplegenomes.RAST.CDS.7973 or Lelliottia_amnigena_S31_bc31__testmultiplegenomes.RAST.CDS.4786) and (Lelliottia_amnigena_S31_bc31__testmultiplegenomes.RAST.CDS.7966 or Lelliottia_amnigena_S31_bc31__testmultiplegenomes.RAST.CDS.4791 or Lelliottia_amnigena_S31_bc31__testmultiplegenomes.RAST.CDS.4789 or Lelliottia_amnigena_S31_bc31__testmultiplegenomes.RAST.CDS.4792 or Lelliottia_amnigena_S31_bc31__testmultiplegenomes.RAST.CDS.7967 or Lelliottia_amnigena_S31_bc31__testmultiplegenomes.RAST.CDS.4790 or Lelliottia_amnigena_S31_bc31__testmultiplegenomes.RAST.CDS.4794 or Lelliottia_amnigena_S31_bc31__testmultiplegenomes.RAST.CDS.7968 or Lelliottia_amnigena_S31_bc31__testmultiplegenomes.RAST.CDS.4793)) or (Lelliottia_amnigena_S31_bc31__testmultiplegenomes.RAST.CDS.7957 or Lelliottia_amnigena_S31_bc31__testmultiplegenomes.RAST.CDS.7959 or Lelliottia_amnigena_S31_bc31__testmultiplegenomes.RAST.CDS.7958) | -
nitrite Reductase (NADH) | 5 H+ + 3 NADH + Nitrite => 2 H2O + 3 NAD+ + Ammonium | cytosol | 1.7.1.15, 1.7.1.4 | (Lelliottia_amnigena_S31_bc31__testmultiplegenomes.RAST.CDS.7954 or Lelliottia_amnigena_S31_bc31__testmultiplegenomes.RAST.CDS.7956 or Lelliottia_amnigena_S31_bc31__testmultiplegenomes.RAST.CDS.2813 or Lelliottia_amnigena_S31_bc31__testmultiplegenomes.RAST.CDS.7955) and (Lelliottia_amnigena_S31_bc31__testmultiplegenomes.RAST.CDS.7958 or Lelliottia_amnigena_S31_bc31__testmultiplegenomes.RAST.CDS.7959 or Lelliottia_amnigena_S31_bc31__testmultiplegenomes.RAST.CDS.7957) and Lelliottia_amnigena_S31_bc31__testmultiplegenomes.RAST.CDS.2812 | -
Nitrite reductase (NADP) | 5 H+ + 3 NADPH + Nitrite => 2 H2O + 3 NADP+ + Ammonium | cytosol | 1.7.1.4 | Lelliottia_amnigena_S31_bc31__testmultiplegenomes.RAST.CDS.2812 or (Lelliottia_amnigena_S31_bc31__testmultiplegenomes.RAST.CDS.7955 or Lelliottia_amnigena_S31_bc31__testmultiplegenomes.RAST.CDS.7956 or Lelliottia_amnigena_S31_bc31__testmultiplegenomes.RAST.CDS.2813 or Lelliottia_amnigena_S31_bc31__testmultiplegenomes.RAST.CDS.7954) | -
polyphosphate kinase | ATP + Diphosphate => ADP + triphosphate(5-) | cytosol | - | Lelliottia_amnigena_S31_bc31__testmultiplegenomes.RAST.CDS.6751 | -
polyphosphate kinase | ATP + phosphate <=> ADP + Diphosphate | cytosol | - | Lelliottia_amnigena_S31_bc31__testmultiplegenomes.RAST.CDS.6751 | -
Dimethyl sulfoxide reductase (Menaquinol 8) | Dimethyl sulfoxide + Menaquinol 8 => Dimethyl sulfide + H2O + Menaquinone 8 | cytosol | - | (Lelliottia_amnigena_S31_bc31__testmultiplegenomes.RAST.CDS.5823 or Lelliottia_amnigena_S31_bc31__testmultiplegenomes.RAST.CDS.5825 or Lelliottia_amnigena_S31_bc31__testmultiplegenomes.RAST.CDS.5826 or Lelliottia_amnigena_S31_bc31__testmultiplegenomes.RAST.CDS.5822 or Lelliottia_amnigena_S31_bc31__testmultiplegenomes.RAST.CDS.5824) or Lelliottia_amnigena_S31_bc31__testmultiplegenomes.RAST.CDS.5818 or (Lelliottia_amnigena_S31_bc31__testmultiplegenomes.RAST.CDS.5820 or Lelliottia_amnigena_S31_bc31__testmultiplegenomes.RAST.CDS.5821) | -
NADH dehydrogenase (menaquinone-8 & 0 protons) | H+ + Menaquinone 8 + NADH => Menaquinol 8 + NAD+ | cytosol | - | Lelliottia_amnigena_S31_bc31__testmultiplegenomes.RAST.CDS.4338 or Lelliottia_amnigena_S31_bc31__testmultiplegenomes.RAST.CDS.4337 or Lelliottia_amnigena_S31_bc31__testmultiplegenomes.RAST.CDS.4339 or Lelliottia_amnigena_S31_bc31__testmultiplegenomes.RAST.CDS.4827 or Lelliottia_amnigena_S31_bc31__testmultiplegenomes.RAST.CDS.4826 | -
Nitrate reductase (Menaquinol-8) | 2 H+ [cytosol] + Menaquinol 8 [cytosol] + Nitrate [cytosol] => H2O [cytosol] + 2 H+ [extracellular space] + Menaquinone 8 [cytosol] + Nitrite [cytosol] | several | - | ((Lelliottia_amnigena_S31_bc31__testmultiplegenomes.RAST.CDS.4786 or Lelliottia_amnigena_S31_bc31__testmultiplegenomes.RAST.CDS.7973) and (Lelliottia_amnigena_S31_bc31__testmultiplegenomes.RAST.CDS.4790 or Lelliottia_amnigena_S31_bc31__testmultiplegenomes.RAST.CDS.4793 or Lelliottia_amnigena_S31_bc31__testmultiplegenomes.RAST.CDS.7968 or Lelliottia_amnigena_S31_bc31__testmultiplegenomes.RAST.CDS.4794 or Lelliottia_amnigena_S31_bc31__testmultiplegenomes.RAST.CDS.7966 or Lelliottia_amnigena_S31_bc31__testmultiplegenomes.RAST.CDS.4789 or Lelliottia_amnigena_S31_bc31__testmultiplegenomes.RAST.CDS.7967 or Lelliottia_amnigena_S31_bc31__testmultiplegenomes.RAST.CDS.4792 or Lelliottia_amnigena_S31_bc31__testmultiplegenomes.RAST.CDS.4791) and (Lelliottia_amnigena_S31_bc31__testmultiplegenomes.RAST.CDS.7970 or Lelliottia_amnigena_S31_bc31__testmultiplegenomes.RAST.CDS.4788 or Lelliottia_amnigena_S31_bc31__testmultiplegenomes.RAST.CDS.7969) and (Lelliottia_amnigena_S31_bc31__testmultiplegenomes.RAST.CDS.7972 or Lelliottia_amnigena_S31_bc31__testmultiplegenomes.RAST.CDS.4787 or Lelliottia_amnigena_S31_bc31__testmultiplegenomes.RAST.CDS.7971)) or (Lelliottia_amnigena_S31_bc31__testmultiplegenomes.RAST.CDS.7958 or Lelliottia_amnigena_S31_bc31__testmultiplegenomes.RAST.CDS.7957 or Lelliottia_amnigena_S31_bc31__testmultiplegenomes.RAST.CDS.7959) or (Lelliottia_amnigena_S31_bc31__testmultiplegenomes.RAST.CDS.7956 or Lelliottia_amnigena_S31_bc31__testmultiplegenomes.RAST.CDS.7954 or Lelliottia_amnigena_S31_bc31__testmultiplegenomes.RAST.CDS.2813 or Lelliottia_amnigena_S31_bc31__testmultiplegenomes.RAST.CDS.7955) | -
Dimethyl sulfoxide reductase (Demethylmenaquinol 8) | 2-Demethylmenaquinol 8 + Dimethyl sulfoxide => 2-Demethylmenaquinone 8 + Dimethyl sulfide + H2O | cytosol | - | (Lelliottia_amnigena_S31_bc31__testmultiplegenomes.RAST.CDS.5822 or Lelliottia_amnigena_S31_bc31__testmultiplegenomes.RAST.CDS.5824 or Lelliottia_amnigena_S31_bc31__testmultiplegenomes.RAST.CDS.5823 or Lelliottia_amnigena_S31_bc31__testmultiplegenomes.RAST.CDS.5825 or Lelliottia_amnigena_S31_bc31__testmultiplegenomes.RAST.CDS.5826) or Lelliottia_amnigena_S31_bc31__testmultiplegenomes.RAST.CDS.5818 or (Lelliottia_amnigena_S31_bc31__testmultiplegenomes.RAST.CDS.5820 or Lelliottia_amnigena_S31_bc31__testmultiplegenomes.RAST.CDS.5821) | -
NADH dehydrogenase (demethylmenaquinone-8 & 0 protons) | 2-Demethylmenaquinone 8 + H+ + NADH => 2-Demethylmenaquinol 8 + NAD+ | cytosol | - | Lelliottia_amnigena_S31_bc31__testmultiplegenomes.RAST.CDS.4338 or Lelliottia_amnigena_S31_bc31__testmultiplegenomes.RAST.CDS.4827 or Lelliottia_amnigena_S31_bc31__testmultiplegenomes.RAST.CDS.4826 or Lelliottia_amnigena_S31_bc31__testmultiplegenomes.RAST.CDS.4337 or Lelliottia_amnigena_S31_bc31__testmultiplegenomes.RAST.CDS.4339 | -
Trimethylamine N-oxide reductase (demethylmenaquinol 8) | 2-Demethylmenaquinol 8 + H+ + Trimethylamine N-oxide => 2-Demethylmenaquinone 8 + H2O + trimethylamine | cytosol | - | (Lelliottia_amnigena_S31_bc31__testmultiplegenomes.RAST.CDS.5825 or Lelliottia_amnigena_S31_bc31__testmultiplegenomes.RAST.CDS.5826 or Lelliottia_amnigena_S31_bc31__testmultiplegenomes.RAST.CDS.5823 or Lelliottia_amnigena_S31_bc31__testmultiplegenomes.RAST.CDS.5824 or Lelliottia_amnigena_S31_bc31__testmultiplegenomes.RAST.CDS.5822) or Lelliottia_amnigena_S31_bc31__testmultiplegenomes.RAST.CDS.5818 or (Lelliottia_amnigena_S31_bc31__testmultiplegenomes.RAST.CDS.5821 or Lelliottia_amnigena_S31_bc31__testmultiplegenomes.RAST.CDS.5820) | -